Organism: [Enterobacter] lignolyticus SCF1. Proteins placed by automatic annotation (unreviewed entries).

Sub-pathway: GDP-L-fucose from GDP-alpha-D-mannose
Step 2 of 2: GDP-L-fucose synthase (EC 1.1.1.271). Genes: fcl (Entcl_1638, E3GCW8)
  GDP-beta-L-fucose + NADP(+) = GDP-4-dehydro-alpha-D-rhamnose + NADPH + H(+) [RHEA:18885]

Pathway: GDP-L-fucose biosynthesis via de novo pathway (nucleotide-sugar biosynthesis) in [Enterobacter] lignolyticus SCF1.
